Dntt
Organism: Mus musculus (translated from human by orthology)
Evidence: text mining, prediction, high-throughput screens or automatic expansion of pathway diagrams; not curated as such by hand
Identifier: P09838
Protein name: DNA nucleotidylexotransferase

Text-mined or predicted regulation:
Elf1 (ETS-related transcription factor Elf-1) induces transcription of Dntt [ExTRI, GEREDB; PMID 8887642]
Tbpl1 (TATA box-binding protein-like 1) induces transcription of Dntt [ExTRI; PMID 12682363]
Transcription factors without a cited paper, each regulates transcription of Dntt: Ctcf, Fos, Foxa1, Gata3, Hnf4a, Runx1, Tal1, Tfap2c [PAZAR, DoRothEA confidence D]